Organism: Electrophorus electricus. Proteins placed by automatic annotation (unreviewed entries).

Sub-pathway: phosphatidylglycerol from CDP-diacylglycerol
Step 1 of 2: CDP-diacylglycerol--glycerol-3-phosphate 1-phosphatidyltransferase (EC 2.7.8.5). Genes: PGS1 (A0A4W4EJU6)
  a CDP-1,2-diacyl-sn-glycerol + sn-glycerol 3-phosphate = a 1,2-diacyl-sn-glycero-3-phospho-(1'-sn-glycero-3'-phosphate) + CMP + H(+) [RHEA:12593]

Pathway: phosphatidylglycerol biosynthesis (phospholipid metabolism) in Electrophorus electricus.
